Pathway: Two-component system - Aliarcobacter butzleri RM4018
KEGG pathway abu02020
Organism: Aliarcobacter butzleri RM4018 (Prokaryotes > Bacteria > Campylobacterota > Aliarcobacter)
Projected from a reference pathway through KEGG orthologs, so not all of it need apply to this organism.
Class: Environmental Information Processing > Signal transduction

Interactions and regulation (reference wiring, genes placed by orthology)
  Potassium cation activates kdpD.
  kdpD activates kdpE by phosphorylation.
  Abu_1122 [liaR] induces expression of Abu_1122 [liaR].
  glnD activates glnB1/glnB2.
  Hydrogen is linked to hupS (relation type not given).
  The complex of cheA + Abu_0632 [mcp]/Abu_1410 [mcp]/Abu_1729 [mcp] + cheW activates cheY1/cheY2/Abu_1358 [cheY], cheB and cheV by phosphorylation.
  cheB inhibits Abu_0632 [mcp]/Abu_1410 [mcp]/Abu_1729 [mcp] by demethylation.
  cheR activates Abu_0632 [mcp]/Abu_1410 [mcp]/Abu_1729 [mcp] by methylation.

Genes
  frdB (Abu_0299): fumarate reductase iron-sulfur subunit [K00245; EC 1.3.5.1]
  frdC (Abu_0301): fumarate reductase cytochrome b-556 subunit [K00246]
  Abu_0439: hypothetical protein [K00404; EC 7.1.1.9]
  ccoN (Abu_2081): cbb3-type cytochrome c oxidase subunit I [K00404; EC 7.1.1.9]
  ccoO (Abu_2080): cbb3-type cytochrome c oxidase subunit II [K00405]
  ccoP (Abu_2078): cytochrome c oxidase, cbb3-type subunit III [K00406]
  ccoQ (Abu_2079): cytochrome c oxidase, cbb3-type subunit IV [K00407]
  petA (Abu_2066): ubiquinol cytochrome c oxidoreductase, 2Fe-2S subunit [K00411; EC 7.1.1.8]
  petB (Abu_2065): ubiquinol cytochrome c oxidoreductase, cytochrome b subunit [K00412]
  petC (Abu_2064): ubiquinol cytochrome c oxidoreductase, cytochrome c1 subunit [K00413]
  cydA (Abu_1089): cytochrome bd oxidase, subunit I [K00425; EC 7.1.1.7]
  cydB (Abu_1088): cytochrome bd oxidase, subunit II [K00426; EC 7.1.1.7]
  cheR (Abu_1186): chemotaxis protein methyltransferase [K00575; EC 2.1.1.80]
  glnD (Abu_0194): protein-P-II uridylyltransferase [K00990; EC 2.7.7.59]
  glsA (Abu_2331): glutaminase A [K01425; EC 3.5.1.2]
  Abu_1924: hypothetical protein [K01644; EC 4.1.3.34]
  Abu_1927: putative citrate lyase [K01644; EC 4.1.3.34]
  glnA (Abu_1903): glutamine synthetase [K01915; EC 6.3.1.2]
  pstS (Abu_0085): phosphate transport system substrate-binding protein [K02040]
  dnaA (Abu_0001): chromosomal replication initiator protein DnaA [K02313]
  Abu_1112: flagellin [K02406]
  flaA (Abu_2254): flagellin [K02406]
  flaB (Abu_2255): flagellin [K02406]
  Abu_0420: two-component sensor histidine kinase [K02491; EC 2.7.13.3]
  motA (Abu_0400): chemotaxis protein MotA [K02556]
  dltA (Abu_1280): D-alanine activating enzyme [K03367; EC 6.1.1.13]
  Abu_0632: methyl-accepting chemotaxis protein [K03406]
  Abu_1410: methyl-accepting chemotaxis protein [K03406]
  Abu_1729: methyl-accepting chemotaxis protein [K03406]
  cheA (Abu_1185): chemotaxis protein CheA [K03407; EC 2.7.13.3]
  cheW (Abu_0426): purine-binding chemotaxis protein CheW [K03408]
  cheB (Abu_1188): protein-glutamate methylesterase CheB [K03412; EC 3.1.1.61, 3.5.1.44]
  cheY1 (Abu_1184): two-component system, chemotaxis family, chemotaxis protein CheY [K03413]
  Abu_1358: two-component system, chemotaxis family, chemotaxis protein CheY [K03413]
  cheY2 (Abu_1967): two-component system, chemotaxis family, chemotaxis protein CheY [K03413]
  cheV (Abu_0617): two-component system, chemotaxis family, chemotaxis protein CheV [K03415]
  hydC (Abu_1426): Ni/Fe-hydrogenase 1 B-type cytochrome subunit [K03620]
  hyaC (Abu_1433): Ni/Fe-hydrogenase 1 B-type cytochrome subunit [K03620]
  dltB (Abu_1281): D-alanyl transfer protein [K03739]
  dltD (Abu_1283): poly D-alanine transfer protein [K03740]
  glnB1 (Abu_0198): nitrogen regulatory protein P-II 1 [K04751]
  glnB2 (Abu_1152): nitrogen regulatory protein P-II 1 [K04751]
  htrA (Abu_2099): periplasmic serine protease DO; heat shock protein HtrA [K04771; EC 3.4.21.107]
  Abu_0561: methionine sulfoxide reductase catalytic subunit [K07147; EC 1.8.-.-]
  Abu_1429: sigma factor regulatory protein, FecR/PupR family [K07165]
  Abu_1453: sigma factor regulatory protein, FecR/PupR family [K07165]
  kdpD (Abu_1291): two-component regulatory protein sensor kinase KdpD [K07646; EC 2.7.13.3]
  Abu_0092: two-component system, OmpR family, phosphate regulon response regulator PhoB [K07657]
  kdpE (Abu_1290): two-component system, OmpR family, KDP operon response regulator KdpE [K07667]
  czcA (Abu_0065): copper/silver efflux system protein [K07787]
  Abu_0100: putative tricarboxylic transport membrane protein [K07793]
  Abu_0099: putative tricarboxylic transport membrane protein [K07794]
  Abu_0098: putative tricarboxylic transport membrane protein [K07795]
  Abu_0063: outer membrane protein, copper/silver efflux system [K07796]
  czcB (Abu_0064): membrane fusion protein, copper/silver efflux system [K07798]
  Abu_0933: MFS transporter, OFA family, oxalate/formate antiporter [K08177]
  fdhC (Abu_1496): formate dehydrogenase-N, gamma subunit [K08350]
  Abu_1509: formate dehydrogenase-N, gamma subunit [K08350]
  dctA (Abu_0187): aerobic C4-dicarboxylate transport protein [K11103]
  Abu_1122: two-component system, NarL family, response regulator LiaR [K11618]
  dctP (Abu_0359): TRAP-type transport system periplasmic protein [K11688]
  dctQ (Abu_0360): TRAP-type transport system small permease protein [K11689]
  dctM (Abu_0361): TRAP-type transport system large permease protein [K11690]
  dltC (Abu_1284): D-alanyl carrier protein [K14188; EC 6.1.1.13]
  Abu_0562: methionine sulfoxide reductase heme-binding subunit [K17247]
  Abu_0101: two-component response regulator [K18344]
  hupS (Abu_1437): Ni\/Fe-dependent hydrogenase, small subunit [K23548; EC 1.12.99.6]
  Abu_0594: protein tyrosine phosphatase [K25307; EC 3.1.3.48]
